A KEGG organism pathway
Organism: Pseudomonas alkylphenolica (Prokaryotes > Bacteria > other Gammaproteobacteria > Pseudomonas)
Derived from the reference map by orthology, which does not show that the pathway is active here.

Reaction sequence 1
(1) Betaine => N,N-Dimethylglycine. Betaine + NADH + H+ + Oxygen <=> N,N-Dimethylglycine + NAD+ + Formaldehyde + H2O (R13016, EC 1.14.13.251). Catalysed by glycine betaine monooxygenase A: PSAKL28_03450; glycine betaine monooxygenase B: PSAKL28_03460.
(2) N,N-Dimethylglycine => Sarcosine. N,N-Dimethylglycine + 2 Oxidized ferredoxin + H2O <=> Sarcosine + Formaldehyde + 2 Reduced ferredoxin + 2 H+ (R13028, EC 1.5.7.3). Catalysed by N,N-dimethylglycine/sarcosine dehydrogenase: PSAKL28_03410; N,N-dimethylglycine/sarcosine dehydrogenase ferredoxin subunit: PSAKL28_03420; N,N-dimethylglycine/sarcosine catabolism electron transfer flavoprotein subunit alpha: PSAKL28_03430; N,N-dimethylglycine/sarcosine catabolism electron transfer flavoprotein subunit beta: PSAKL28_03440.
(3) Sarcosine => Glycine. Sarcosine + H2O + Oxygen <=> Glycine + Formaldehyde + Hydrogen peroxide (R00610, EC 1.5.3.1). Catalysed by sarcosine oxidase, subunit alpha: PSAKL28_03550; sarcosine oxidase, subunit beta: PSAKL28_03530; sarcosine oxidase, subunit delta: PSAKL28_03540; sarcosine oxidase, subunit gamma: PSAKL28_03560. Alternatively: Sarcosine + Tetrahydrofolate + Oxygen <=> Glycine + 5,10-Methylenetetrahydrofolate + Hydrogen peroxide (R12967, EC 1.5.3.24). Catalysed by sarcosine oxidase, subunit alpha: PSAKL28_03550; sarcosine oxidase, subunit beta: PSAKL28_03530; sarcosine oxidase, subunit delta: PSAKL28_03540; sarcosine oxidase, subunit gamma: PSAKL28_03560. Alternatively: Sarcosine + 2 Oxidized ferredoxin + H2O <=> Glycine + Formaldehyde + 2 Reduced ferredoxin + 2 H+ (R13029, EC 1.5.7.3). Catalysed by N,N-dimethylglycine/sarcosine dehydrogenase: PSAKL28_03410; N,N-dimethylglycine/sarcosine dehydrogenase ferredoxin subunit: PSAKL28_03420; N,N-dimethylglycine/sarcosine catabolism electron transfer flavoprotein subunit alpha: PSAKL28_03430; N,N-dimethylglycine/sarcosine catabolism electron transfer flavoprotein subunit beta: PSAKL28_03440.
(4) Glycine <=> L-Serine. 5,10-Methylenetetrahydrofolate + Glycine + H2O <=> Tetrahydrofolate + L-Serine (R00945, EC 2.1.2.1). Catalysed by glycine hydroxymethyltransferase: PSAKL28_27260, PSAKL28_29000, PSAKL28_46210, PSAKL28_03520.
(5) L-Serine => Pyruvate. L-Serine <=> Pyruvate + Ammonia (R00220, EC 4.3.1.17, 4.3.1.19). Catalysed by L-serine dehydratase: PSAKL28_23760, PSAKL28_28990, PSAKL28_42560, PSAKL28_03290; threonine dehydratase: PSAKL28_23290, PSAKL28_39060, PSAKL28_02120, PSAKL28_28500; L-serine/L-threonine ammonia-lyase: PSAKL28_26450.

Reaction sequence 2
(1) L-Aspartate => 4-Phospho-L-aspartate. ATP + L-Aspartate <=> ADP + 4-Phospho-L-aspartate (R00480, EC 2.7.2.4). Catalysed by aspartate kinase: PSAKL28_38130.
(2) 4-Phospho-L-aspartate => L-Aspartate 4-semialdehyde. L-Aspartate 4-semialdehyde + Orthophosphate + NADP+ <=> 4-Phospho-L-aspartate + NADPH + H+ (R02291, EC 1.2.1.11). Catalysed by aspartate-semialdehyde dehydrogenase: PSAKL28_15220.
(3) L-Aspartate 4-semialdehyde <=> L-Homoserine. L-Homoserine + NAD+ <=> L-Aspartate 4-semialdehyde + NADH + H+ (R01773, EC 1.1.1.3). Catalysed by homoserine dehydrogenase: PSAKL28_41740. Alternatively: L-Homoserine + NADP+ <=> L-Aspartate 4-semialdehyde + NADPH + H+ (R01775, EC 1.1.1.3). Catalysed by homoserine dehydrogenase: PSAKL28_41740.
(4) L-Homoserine => O-Phospho-L-homoserine. ATP + L-Homoserine <=> ADP + O-Phospho-L-homoserine (R01771, EC 2.7.1.39). Catalysed by phosphoserine / homoserine phosphotransferase: PSAKL28_17770; homoserine kinase type II: PSAKL28_01040.
(5) O-Phospho-L-homoserine => L-Threonine. O-Phospho-L-homoserine + H2O <=> L-Threonine + Orthophosphate (R01466, EC 4.2.3.1). Catalysed by threonine synthase: PSAKL28_41730.

Reaction sequence 3
(1) 3-Phospho-D-glycerate <=> 3-Phosphonooxypyruvate. 3-Phospho-D-glycerate + NAD+ <=> 3-Phosphonooxypyruvate + NADH + H+ (R01513, EC 1.1.1.95). Catalysed by D-3-phosphoglycerate dehydrogenase / 2-oxoglutarate reductase: PSAKL28_02060.
(2) 3-Phosphonooxypyruvate <=> O-Phospho-L-serine. O-Phospho-L-serine + 2-Oxoglutarate <=> 3-Phosphonooxypyruvate + L-Glutamate (R04173, EC 2.6.1.52). Catalysed by phosphoserine aminotransferase: PSAKL28_13780.
(3) O-Phospho-L-serine => L-Serine. O-Phospho-L-serine + H2O <=> L-Serine + Orthophosphate (R00582, EC 3.1.3.3). Catalysed by phosphoserine phosphatase: PSAKL28_48080; phosphoserine / homoserine phosphotransferase: PSAKL28_17770.

Reaction sequence 4
(1) Choline => Betaine aldehyde. Choline + Acceptor <=> Betaine aldehyde + Reduced acceptor (R01025, EC 1.1.99.1). Catalysed by choline dehydrogenase: PSAKL28_29050, PSAKL28_49540.
(2) Betaine aldehyde => Betaine. Betaine aldehyde + NAD+ + H2O <=> Betaine + NADH + 2 H+ (R02565, EC 1.2.1.8). Catalysed by betaine-aldehyde dehydrogenase: PSAKL28_10250, PSAKL28_49530. Alternatively: Betaine aldehyde + NADP+ + H2O <=> Betaine + NADPH + 2 H+ (R02566, EC 1.2.1.8). Catalysed by betaine-aldehyde dehydrogenase: PSAKL28_10250, PSAKL28_49530.

Reaction sequence 5
(1) Glycine + Lipoylprotein <=> [Protein]-S8-aminomethyldihydrolipoyllysine + CO2 (R03425, EC 1.4.4.2). Catalysed by glycine cleavage system P protein (glycine dehydrogenase): PSAKL28_50450, PSAKL28_29010, PSAKL28_42550.
(2) [Protein]-S8-aminomethyldihydrolipoyllysine + Tetrahydrofolate <=> Dihydrolipoylprotein + 5,10-Methylenetetrahydrofolate + Ammonia (R04125, EC 2.1.2.10). Catalysed by glycine cleavage system T protein (aminomethyltransferase): PSAKL28_50470, PSAKL28_28980, PSAKL28_42570.
(3) Dihydrolipoylprotein => Lipoylprotein. Dihydrolipoylprotein + NAD+ <=> Lipoylprotein + NADH + H+ (R03815, EC 1.8.1.4). Catalysed by dihydrolipoyl dehydrogenase: PSAKL28_36080, PSAKL28_52340, PSAKL28_37990.
(4) From the substrate of step 2: Glycine + Tetrahydrofolate => Ammonia + 5,10-Methylenetetrahydrofolate. Glycine + Tetrahydrofolate + NAD+ <=> 5,10-Methylenetetrahydrofolate + Ammonia + CO2 + NADH + H+ (R01221, EC 1.4.1.27). Catalysed by glycine cleavage system P protein (glycine dehydrogenase): PSAKL28_50450, PSAKL28_29010, PSAKL28_42550; dihydrolipoyl dehydrogenase: PSAKL28_36080, PSAKL28_52340, PSAKL28_37990; glycine cleavage system T protein (aminomethyltransferase): PSAKL28_50470, PSAKL28_28980, PSAKL28_42570; glycine cleavage system H protein: PSAKL28_50460, PSAKL28_29020, PSAKL28_42540.

Reaction sequence 6
(1) L-Serine + L-Homocysteine => L-Cystathionine. L-Serine + L-Homocysteine <=> L-Cystathionine + H2O (R01290, EC 4.2.1.22). Catalysed by cystathionine beta-synthase: PSAKL28_29210.
(2) L-Cystathionine <=> L-Cysteine. L-Cystathionine + H2O <=> L-Cysteine + Ammonia + 2-Oxobutanoate (R01001, EC 4.4.1.1). Catalysed by cystathionine gamma-lyase: PSAKL28_29200.

Further reactions
  L-Aspartate 4-semialdehyde => L-2,4-Diaminobutanoate. L-Glutamate + L-Aspartate 4-semialdehyde <=> 2-Oxoglutarate + L-2,4-Diaminobutanoate (R06977, EC 2.6.1.76). Catalysed by diaminobutyrate-2-oxoglutarate transaminase: PSAKL28_36340.
  L-Threonine <=> Glycine. L-Threonine <=> Glycine + Acetaldehyde (R00751, EC 4.1.2.48). Catalysed by threonine aldolase: PSAKL28_03510.
  Glycine <=> L-2-Amino-3-oxobutanoic acid. Acetyl-CoA + Glycine <=> CoA + L-2-Amino-3-oxobutanoic acid (R00371, EC 2.3.1.29). Catalysed by glycine C-acetyltransferase: PSAKL28_24050.
  Aminoacetone => Methylglyoxal. Aminoacetone + H2O + Oxygen <=> Methylglyoxal + Ammonia + Hydrogen peroxide (R02529, EC 1.4.3.4). Catalysed by monoamine oxidase: PSAKL28_48760.
  Glycine <=> L-Allothreonine. L-Allothreonine <=> Glycine + Acetaldehyde (R06171, EC 4.1.2.48). Catalysed by threonine aldolase: PSAKL28_03510.
  L-Threonine => 2-Oxobutanoate. L-Threonine <=> 2-Oxobutanoate + Ammonia (R00996, EC 4.3.1.19). Catalysed by threonine dehydratase: PSAKL28_23290, PSAKL28_39060, PSAKL28_02120, PSAKL28_28500; L-serine/L-threonine ammonia-lyase: PSAKL28_26450.
  D-Serine <=> Pyruvate. D-Serine <=> Pyruvate + Ammonia (R00221, EC 4.3.1.18). Catalysed by D-serine dehydratase: PSAKL28_20700.
  L-Serine => L-Cysteine. L-Serine + Hydrogen sulfide <=> L-Cysteine + H2O (R00891, EC 4.2.1.22). Catalysed by cystathionine beta-synthase: PSAKL28_29210.
  L-Serine => Phosphatidylserine. CDP-diacylglycerol + L-Serine <=> CMP + Phosphatidylserine (R01800, EC 2.7.8.8). Catalysed by CDP-diacylglycerol---serine O-phosphatidyltransferase: PSAKL28_07660.
  L-Serine => L-Tryptophan. L-Serine + Indoleglycerol phosphate <=> L-Tryptophan + D-Glyceraldehyde 3-phosphate + H2O (R02722, EC 4.2.1.20). Catalysed by tryptophan synthase alpha chain: PSAKL28_00670; tryptophan synthase beta chain: PSAKL28_00680.
  D-Glycerate <=> Hydroxypyruvate. D-Glycerate + NAD+ <=> Hydroxypyruvate + NADH + H+ (R01388, EC 1.1.1.29, 1.1.1.81). Catalysed by glycerate dehydrogenase: PSAKL28_45490, PSAKL28_28860; glyoxylate/hydroxypyruvate/2-ketogluconate reductase: PSAKL28_08480.
  D-Glycerate <=> Hydroxypyruvate. D-Glycerate + NADP+ <=> Hydroxypyruvate + NADPH + H+ (R01392, EC 1.1.1.79, 1.1.1.81). Catalysed by glyoxylate/hydroxypyruvate/2-ketogluconate reductase: PSAKL28_08480.
  D-Glycerate => 2-Phospho-D-glycerate. D-Glycerate + ATP <=> 2-Phospho-D-glycerate + ADP (R08572, EC 2.7.1.165). Catalysed by glycerate 2-kinase: PSAKL28_26690; glycerate 2-kinase: PSAKL28_36920.
  2-Phospho-D-glycerate <=> 3-Phospho-D-glycerate (R01518, EC 5.4.2.12). Catalysed by 2,3-bisphosphoglycerate-independent phosphoglycerate mutase: PSAKL28_49460.

Name of this pathway: Glycine, serine and threonine metabolism - Pseudomonas alkylphenolica
KEGG pathway palk00260
Class: Metabolism > Amino acid metabolism

Modules complete in this genome
  Serine biosynthesis, glycerate-3P => serine (M00020)
  Cysteine biosynthesis, homocysteine + serine => cysteine (M00338)
  Threonine biosynthesis, aspartate => homoserine => threonine (M00018)
  Betaine biosynthesis, choline => betaine (M00555)
  Glycine cleavage system (M00621)
  Betaine degradation, bacteria, betaine => pyruvate (M00975)
